Organism: Brevibacterium casei S18. Proteins placed by automatic annotation (unreviewed entries).

Member: glucosamine-1-phosphate N-acetyltransferase (EC 2.3.1.157); UDP-N-acetylglucosamine diphosphorylase (EC 2.7.7.23). Genes: glmU (C272_00125, K9B5N1)
  alpha-D-glucosamine 1-phosphate + acetyl-CoA = N-acetyl-alpha-D-glucosamine 1-phosphate + CoA + H(+) [RHEA:13725]
  N-acetyl-alpha-D-glucosamine 1-phosphate + UTP + H(+) = UDP-N-acetyl-alpha-D-glucosamine + diphosphate [RHEA:13509]

Pathway: LPS lipid A biosynthesis (bacterial outer membrane biogenesis) in Brevibacterium casei S18.
